Hexose metabolism in Ephemeroptericola cinctiostellae

Class: Carbohydrate metabolism. Proteins placed by automatic annotation (unreviewed entries).

Member: aldose 1-epimerase (EC 5.1.3.3). Genes: mro (DTO96_102232, A0A345DDP0)
  alpha-D-glucose = beta-D-glucose [RHEA:10264]
